Galactose metabolism in Zygosaccharomyces mellis

Class: Carbohydrate metabolism. Proteins placed by automatic annotation (unreviewed entries).

Member: galactokinase (EC 2.7.1.6). Genes: GAL1 (ZYGM_001441, A0A4C2E655)
  alpha-D-galactose + ATP = alpha-D-galactose 1-phosphate + ADP + H(+) [RHEA:13553]
Member: UDP-glucose--hexose-1-phosphate uridylyltransferase (EC 2.7.7.12). Genes: GAL7 (ZYGM_001368, A0A4C2EC84)
  alpha-D-galactose 1-phosphate + UDP-alpha-D-glucose = alpha-D-glucose 1-phosphate + UDP-alpha-D-galactose [RHEA:13989]
